Vesicle trafficking > post-Golgi trafficking > vesicle tethering > RAB-GTPase activation > RAB-GTPase-activating protein (RAB-GAP)
Vaccinium macrocarpon, MapMan bin assignment (PLAZA 5.0)

Identifier: 22.3.4.2.1
Parent bin: Vesicle trafficking > post-Golgi trafficking > vesicle tethering > RAB-GTPase activation

Genes assigned to this bin (22):
vmacro00461, vmacro00654, vmacro02681, vmacro06421, vmacro07100, vmacro07715, vmacro09378, vmacro09742, vmacro11503, vmacro11758, vmacro11937, vmacro11938, vmacro11939, vmacro12135, vmacro15550, vmacro18093, vmacro20076, vmacro20562, vmacro20819, vmacro21333, vmacro23384, vmacro23465
